Organism: Chlorella sorokiniana. Proteins placed by automatic annotation (unreviewed entries).

Other members. Genes: C2E21_8416 (A0A2P6TEJ4), C2E21_4204 (A0A2P6TSG0)

Pathway: glutathione biosynthesis (sulfur metabolism) in Chlorella sorokiniana.
